Phospholipid metabolism in Mesorhizobium metallidurans STM 2683

Class: Lipid metabolism. Proteins placed by automatic annotation (unreviewed entries).

Member: acyl phosphate:glycerol-3-phosphate acyltransferase (EC 2.3.1.275). Genes: plsY (MESS2_450066, M5ERW9)
  an acyl phosphate + sn-glycerol 3-phosphate = a 1-acyl-sn-glycero-3-phosphate + phosphate [RHEA:34075]
Member: phosphate acyltransferase (EC 2.3.1.274). Genes: plsX (MESS2_310075, M5EQR7)
  a fatty acyl-[ACP] + phosphate = an acyl phosphate + holo-[ACP] [RHEA:42292]
